A KEGG organism pathway
Organism: Rhodomicrobium lacus (Prokaryotes > Bacteria > Alphaproteobacteria > Rhodomicrobium)
Genes are placed on KEGG's reference pathway by orthology. The organism may not use every step.
Only part of this genome's gene assignments is listed here.

[Reaction sequence 1]
1. 5-Phospho-alpha-D-ribose 1-diphosphate + L-Glutamine => 5-Phosphoribosylamine. 5-Phosphoribosylamine + Diphosphate + L-Glutamate <=> L-Glutamine + 5-Phospho-alpha-D-ribose 1-diphosphate + H2O (R01072, EC 2.4.2.14). Catalysed by amidophosphoribosyltransferase: purF (QMO75_04360).
2. 5-Phosphoribosylamine => 5'-Phosphoribosylglycinamide. ATP + 5-Phosphoribosylamine + Glycine <=> ADP + Orthophosphate + 5'-Phosphoribosylglycinamide (R04144, EC 6.3.4.13). Catalysed by phosphoribosylamine---glycine ligase: purD (QMO75_14915).
3. 5'-Phosphoribosylglycinamide => 5'-Phosphoribosyl-N-formylglycinamide. 10-Formyltetrahydrofolate + 5'-Phosphoribosylglycinamide <=> Tetrahydrofolate + 5'-Phosphoribosyl-N-formylglycinamide (R04325, EC 2.1.2.2). Catalysed by phosphoribosylglycinamide formyltransferase 1: purN (QMO75_02025).
4. 5'-Phosphoribosyl-N-formylglycinamide => 2-(Formamido)-N1-(5'-phosphoribosyl)acetamidine. ATP + 5'-Phosphoribosyl-N-formylglycinamide + L-Glutamine + H2O <=> ADP + Orthophosphate + 2-(Formamido)-N1-(5'-phosphoribosyl)acetamidine + L-Glutamate (R04463, EC 6.3.5.3). Catalysed by phosphoribosylformylglycinamidine synthase subunit PurS: purS (QMO75_08340); phosphoribosylformylglycinamidine synthase subunit PurQ / glutaminase: purQ (QMO75_08345); phosphoribosylformylglycinamidine synthase subunit PurL: purL (QMO75_08355).
5. 2-(Formamido)-N1-(5'-phosphoribosyl)acetamidine => Aminoimidazole ribotide. ATP + 2-(Formamido)-N1-(5'-phosphoribosyl)acetamidine <=> ADP + Orthophosphate + Aminoimidazole ribotide (R04208, EC 6.3.3.1). Catalysed by phosphoribosylformylglycinamidine cyclo-ligase: purM (QMO75_02030).
6. Aminoimidazole ribotide => 5-Carboxyamino-1-(5-phospho-D-ribosyl)imidazole. ATP + Aminoimidazole ribotide + HCO3- <=> ADP + Orthophosphate + 5-Carboxyamino-1-(5-phospho-D-ribosyl)imidazole (R07404, EC 6.3.4.18). Catalysed by 5-(carboxyamino)imidazole ribonucleotide synthase: QMO75_10465.
7. 5-Carboxyamino-1-(5-phospho-D-ribosyl)imidazole <=> 1-(5-Phospho-D-ribosyl)-5-amino-4-imidazolecarboxylate (R07405, EC 5.4.99.18). Catalysed by 5-(carboxyamino)imidazole ribonucleotide mutase: purE (QMO75_10470).
8. 1-(5-Phospho-D-ribosyl)-5-amino-4-imidazolecarboxylate <=> 1-(5'-Phosphoribosyl)-5-amino-4-(N-succinocarboxamide)-imidazole. ATP + 1-(5-Phospho-D-ribosyl)-5-amino-4-imidazolecarboxylate + L-Aspartate <=> ADP + Orthophosphate + 1-(5'-Phosphoribosyl)-5-amino-4-(N-succinocarboxamide)-imidazole (R04591, EC 6.3.2.6). Catalysed by phosphoribosylaminoimidazole-succinocarboxamide synthase: QMO75_08335.
9. 1-(5'-Phosphoribosyl)-5-amino-4-(N-succinocarboxamide)-imidazole <=> 1-(5'-Phosphoribosyl)-5-amino-4-imidazolecarboxamide. 1-(5'-Phosphoribosyl)-5-amino-4-(N-succinocarboxamide)-imidazole <=> Fumarate + 1-(5'-Phosphoribosyl)-5-amino-4-imidazolecarboxamide (R04559, EC 4.3.2.2). Catalysed by adenylosuccinate lyase: purB (QMO75_03600).
10. 1-(5'-Phosphoribosyl)-5-amino-4-imidazolecarboxamide => 1-(5'-Phosphoribosyl)-5-formamido-4-imidazolecarboxamide. 10-Formyltetrahydrofolate + 1-(5'-Phosphoribosyl)-5-amino-4-imidazolecarboxamide <=> Tetrahydrofolate + 1-(5'-Phosphoribosyl)-5-formamido-4-imidazolecarboxamide (R04560, EC 2.1.2.3). Catalysed by phosphoribosylaminoimidazolecarboxamide formyltransferase / IMP cyclohydrolase: purH (QMO75_00315).
11. 1-(5'-Phosphoribosyl)-5-formamido-4-imidazolecarboxamide <=> IMP. IMP + H2O <=> 1-(5'-Phosphoribosyl)-5-formamido-4-imidazolecarboxamide (R01127, EC 3.5.4.10). Catalysed by phosphoribosylaminoimidazolecarboxamide formyltransferase / IMP cyclohydrolase: purH.

[Reaction sequence 2]
1. IMP => Xanthosine 5'-phosphate. IMP + NAD+ + H2O <=> Xanthosine 5'-phosphate + NADH + H+ (R01130, EC 1.1.1.205). Catalysed by IMP dehydrogenase: guaB (QMO75_16070).
2. Xanthosine 5'-phosphate => GMP. ATP + Xanthosine 5'-phosphate + Ammonia <=> AMP + Diphosphate + GMP (R01230, EC 6.3.5.2). Catalysed by GMP synthase (glutamine-hydrolysing): guaA (QMO75_16055), QMO75_16715. Alternatively: ATP + Xanthosine 5'-phosphate + L-Glutamine + H2O <=> AMP + Diphosphate + GMP + L-Glutamate (R01231, EC 6.3.5.2). Catalysed by GMP synthase (glutamine-hydrolysing): guaA, QMO75_16715.
3. GMP <=> GDP. ATP + GMP <=> ADP + GDP (R00332, EC 2.7.4.8). Catalysed by guanylate kinase: gmk (QMO75_04280).
4. GDP <=> GTP. ATP + GDP <=> ADP + GTP (R00330, EC 2.7.4.6). Catalysed by nucleoside-diphosphate kinase: ndk (QMO75_03840).

[Reaction sequence 3]
1. IMP => N6-(1,2-Dicarboxyethyl)-AMP. GTP + IMP + L-Aspartate <=> GDP + Orthophosphate + N6-(1,2-Dicarboxyethyl)-AMP (R01135, EC 6.3.4.4). Catalysed by adenylosuccinate synthase: QMO75_06770.
2. N6-(1,2-Dicarboxyethyl)-AMP => AMP. N6-(1,2-Dicarboxyethyl)-AMP <=> Fumarate + AMP (R01083, EC 4.3.2.2). Catalysed by adenylosuccinate lyase: purB.
3. AMP <=> ADP. ATP + AMP <=> 2 ADP (R00127, EC 2.7.4.3). Catalysed by adenylate kinase: QMO75_10980.
4. ADP <=> ATP. ATP + NDP <=> ADP + Nucleoside triphosphate (R00331, EC 2.7.4.6). Catalysed by nucleoside-diphosphate kinase: ndk.

[Reaction sequence 4]
1. ADP => dADP. dADP + Thioredoxin disulfide + H2O <=> Thioredoxin + ADP (R02017, EC 1.17.4.1). Catalysed by ribonucleoside-diphosphate reductase alpha chain: QMO75_12070, QMO75_14235, QMO75_15075; ribonucleoside-diphosphate reductase beta chain: QMO75_14240.
2. dADP <=> dATP. ATP + dADP <=> ADP + dATP (R01137, EC 2.7.4.6). Catalysed by nucleoside-diphosphate kinase: ndk.
3. New starting compound: GDP => dGDP. dGDP + Thioredoxin disulfide + H2O <=> GDP + Thioredoxin (R02019, EC 1.17.4.1). Catalysed by ribonucleoside-diphosphate reductase alpha chain: QMO75_12070, QMO75_14235, QMO75_15075; ribonucleoside-diphosphate reductase beta chain: QMO75_14240.
4. dGDP <=> dGTP. ATP + dGDP <=> ADP + dGTP (R01857, EC 2.7.4.6). Catalysed by nucleoside-diphosphate kinase: ndk.
5. New starting compound: CDP => dCDP. dCDP + Thioredoxin disulfide + H2O <=> Thioredoxin + CDP (R02024, EC 1.17.4.1). Catalysed by ribonucleoside-diphosphate reductase alpha chain: QMO75_12070, QMO75_14235, QMO75_15075; ribonucleoside-diphosphate reductase beta chain: QMO75_14240.
6. dCDP => dCTP. ATP + dCDP <=> ADP + dCTP (R02326, EC 2.7.4.6). Catalysed by nucleoside-diphosphate kinase: ndk.
7. New starting compound: UDP => dUDP. dUDP + Thioredoxin disulfide + H2O <=> Thioredoxin + UDP (R02018, EC 1.17.4.1). Catalysed by ribonucleoside-diphosphate reductase alpha chain: QMO75_12070, QMO75_14235, QMO75_15075; ribonucleoside-diphosphate reductase beta chain: QMO75_14240.
8. dUDP => dUTP. ATP + dUDP <=> ADP + dUTP (R02331, EC 2.7.4.6). Catalysed by nucleoside-diphosphate kinase: ndk.

[Reaction sequence 5 (genes listed for only part of it)]
1. AMP => IMP. Reaction R00181.
2. IMP => Inosine. IMP + H2O <=> Inosine + Orthophosphate (R01126, EC 3.1.3.5). Catalysed by 5'/3'-nucleotidase: surE (QMO75_00825).
3. From the substrate of step 1: AMP => Adenosine. AMP + H2O <=> Adenosine + Orthophosphate (R00183, EC 3.1.3.5). Catalysed by 5'/3'-nucleotidase: surE.
4. Adenosine => Inosine. Adenosine + H2O <=> Inosine + Ammonia (R01560, EC 3.5.4.4). Catalysed by purine-nucleoside/S-methyl-5'-thioadenosine phosphorylase / adenosine deaminase: pgeF (QMO75_16555).
5. Inosine <=> Hypoxanthine. Inosine + Orthophosphate <=> Hypoxanthine + alpha-D-Ribose 1-phosphate (R01863, EC 2.4.2.1). Catalysed by purine-nucleoside/S-methyl-5'-thioadenosine phosphorylase / adenosine deaminase: pgeF.
6. Hypoxanthine => Xanthine. Reaction R01768 or R01769.
7. Xanthine => Urate. Reaction R02103 or R02107.

[Reaction sequence 6 (genes listed for only part of it)]
1. GMP => Guanosine. GMP + H2O <=> Guanosine + Orthophosphate (R01227, EC 3.1.3.5). Catalysed by 5'/3'-nucleotidase: surE.
2. Guanosine <=> Guanine. Guanosine + Orthophosphate <=> Guanine + alpha-D-Ribose 1-phosphate (R02147, EC 2.4.2.1). Catalysed by purine-nucleoside/S-methyl-5'-thioadenosine phosphorylase / adenosine deaminase: pgeF.
3. Guanine => Xanthine. Reaction R01676.
4. Xanthine => Urate. Reaction R02103 or R02107.

[Further reactions]
* D-Ribose 5-phosphate => 5-Phospho-alpha-D-ribose 1-diphosphate. ATP + D-Ribose 5-phosphate <=> AMP + 5-Phospho-alpha-D-ribose 1-diphosphate (R01049, EC 2.7.6.1). Catalysed by ribose-phosphate pyrophosphokinase: QMO75_16565.
* 1-(5'-Phosphoribosyl)-5-amino-4-imidazolecarboxamide <=> 5-Amino-4-imidazolecarboxyamide. 1-(5'-Phosphoribosyl)-5-amino-4-imidazolecarboxamide + Diphosphate <=> 5-Amino-4-imidazolecarboxyamide + 5-Phospho-alpha-D-ribose 1-diphosphate (R04378, EC 2.4.2.7). Catalysed by adenine phosphoribosyltransferase: QMO75_00450.
* dAMP <=> dADP. ATP + dAMP <=> ADP + dADP (R01547, EC 2.7.4.3). Catalysed by adenylate kinase: QMO75_10980.
* dAMP <=> Deoxyadenosine. dAMP + H2O <=> Deoxyadenosine + Orthophosphate (R02088, EC 3.1.3.5, 3.1.3.89). Catalysed by 5'/3'-nucleotidase: surE; 5'-nucleotidase: QMO75_03475.
* AMP <=> Adenine. AMP + Diphosphate <=> Adenine + 5-Phospho-alpha-D-ribose 1-diphosphate (R00190, EC 2.4.2.7). Catalysed by adenine phosphoribosyltransferase: QMO75_00450.
* Adenosine <=> Adenine. Adenosine + Orthophosphate <=> Adenine + alpha-D-Ribose 1-phosphate (R01561, EC 2.4.2.1). Catalysed by purine-nucleoside/S-methyl-5'-thioadenosine phosphorylase / adenosine deaminase: pgeF.
* Xanthosine 5'-phosphate => Xanthosine. Xanthosine 5'-phosphate + H2O <=> Xanthosine + Orthophosphate (R02719, EC 3.1.3.5). Catalysed by 5'/3'-nucleotidase: surE.
* ATP => AMP. ATP + H2O <=> AMP + Diphosphate (R00087, EC 3.6.1.9). Catalysed by nucleoside triphosphate diphosphatase: mazG (QMO75_03910).
* ATP => 3',5'-Cyclic AMP. ATP <=> 3',5'-Cyclic AMP + Diphosphate (R00089, EC 4.6.1.1). Catalysed by adenylate cyclase: QMO75_00460, QMO75_11200.
* ATP => dATP. ATP + Formate <=> dATP + CO2 + H2O (R11634, EC 1.1.98.6). Catalysed by ribonucleoside-triphosphate reductase (formate): QMO75_11645.
* dGTP => dGMP. dGTP + H2O <=> dGMP + Diphosphate (R01855, EC 3.6.1.-). Catalysed by XTP/dITP diphosphohydrolase: rdgB (QMO75_07640).
* dGMP <=> Deoxyguanosine. dGMP + H2O <=> Deoxyguanosine + Orthophosphate (R01968, EC 3.1.3.5, 3.1.3.89). Catalysed by 5'/3'-nucleotidase: surE; 5'-nucleotidase: QMO75_03475.
* dGMP <=> dGDP. ATP + dGMP <=> ADP + dGDP (R02090, EC 2.7.4.8). Catalysed by guanylate kinase: gmk.
* N6-Succino-2-amino-2'-deoxyadenylate => dZMP. N6-Succino-2-amino-2'-deoxyadenylate <=> dZMP + Fumarate (R12851, EC 4.3.2.2). Catalysed by adenylosuccinate lyase: purB.
* dZMP => dZDP. dZMP + ATP <=> dZDP + ADP (R12852, EC 2.7.4.8). Catalysed by guanylate kinase: gmk.
* dZDP => dZTP. dZDP + ATP <=> dZTP + ADP (R12853, EC 2.7.4.6). Catalysed by nucleoside-diphosphate kinase: ndk.
* dGTP => Deoxyguanosine. dGTP + H2O <=> Deoxyguanosine + Triphosphate (R01856, EC 3.1.5.1). Catalysed by dGTPase: QMO75_08000.
* GTP => GMP. GTP + H2O <=> GMP + Diphosphate (R00426, EC 3.6.1.9). Catalysed by nucleoside triphosphate diphosphatase: mazG.
* GTP => Guanosine 3'-diphosphate 5'-triphosphate. ATP + GTP <=> AMP + Guanosine 3'-diphosphate 5'-triphosphate (R00429, EC 2.7.6.5). Catalysed by GTP diphosphokinase / guanosine-3',5'-bis(diphosphate) 3'-diphosphatase: QMO75_13500.
* Guanosine 3'-diphosphate 5'-triphosphate <=> Guanosine 3',5'-bis(diphosphate). Guanosine 3'-diphosphate 5'-triphosphate + H2O <=> Guanosine 3',5'-bis(diphosphate) + Orthophosphate (R03409, EC 3.6.1.11, 3.6.1.40). Catalysed by exopolyphosphatase / guanosine-5'-triphosphate,3'-diphosphate pyrophosphatase: QMO75_01170, QMO75_07755.
* Guanosine 3',5'-bis(diphosphate) <=> GDP. Guanosine 3',5'-bis(diphosphate) + H2O <=> GDP + Diphosphate (R00336, EC 3.1.7.2). Catalysed by GTP diphosphokinase / guanosine-3',5'-bis(diphosphate) 3'-diphosphatase: QMO75_13500.
* GTP => 3',5'-Cyclic GMP. GTP <=> 3',5'-Cyclic GMP + Diphosphate (R00434, EC 4.6.1.1). Catalysed by adenylate cyclase: QMO75_00460, QMO75_11200.
* GTP => dGTP. GTP + Formate <=> dGTP + CO2 + H2O (R11633, EC 1.1.98.6). Catalysed by ribonucleoside-triphosphate reductase (formate): QMO75_11645.
* IDP <=> ITP. ATP + IDP <=> ADP + ITP (R00722, EC 2.7.4.6). Catalysed by nucleoside-diphosphate kinase: ndk.
* ITP => IMP. ITP + H2O <=> IMP + Diphosphate (R00720, EC 3.6.1.66). Catalysed by XTP/dITP diphosphohydrolase: rdgB; nucleoside triphosphate diphosphatase: mazG.
* ADP-ribose => D-Ribose 5-phosphate. ADP-ribose + H2O <=> AMP + D-Ribose 5-phosphate (R01054, EC 3.6.1.13, 3.6.1.-). Catalysed by ADP-ribose diphosphatase: QMO75_02760, QMO75_16710.
* alpha-D-Ribose 1-phosphate <=> D-Ribose 5-phosphate (R01057, EC 5.4.2.2). Catalysed by phosphoglucomutase: QMO75_08965; phosphomannomutase / phosphoglucomutase: QMO75_16690.
* XTP => Xanthosine 5'-phosphate. XTP + H2O <=> Xanthosine 5'-phosphate + Diphosphate (R02720, EC 3.6.1.66). Catalysed by XTP/dITP diphosphohydrolase: rdgB.
* dIDP <=> dITP. ATP + dIDP <=> ADP + dITP (R03530, EC 2.7.4.6). Catalysed by nucleoside-diphosphate kinase: ndk.
* dITP => 2'-Deoxyinosine 5'-phosphate. dITP + H2O <=> 2'-Deoxyinosine 5'-phosphate + Diphosphate (R03531, EC 3.6.1.66). Catalysed by XTP/dITP diphosphohydrolase: rdgB.
* 2',3'-Cyclic AMP => 3'-AMP. 2',3'-Cyclic AMP + H2O <=> 3'-AMP (R03537, EC 3.1.4.16). Catalysed by 2',3'-cyclic-nucleotide 2'-phosphodiesterase: QMO75_07425.
* 3'-AMP => Adenosine. 3'-AMP + H2O <=> Adenosine + Orthophosphate (R01562, EC 3.1.3.6). Catalysed by 5'/3'-nucleotidase: surE.
* 2',3'-Cyclic GMP => Guanosine 3'-phosphate. 2',3'-Cyclic GMP + H2O <=> Guanosine 3'-phosphate (R05135, EC 3.1.4.16). Catalysed by 2',3'-cyclic-nucleotide 2'-phosphodiesterase: QMO75_07425.
* Guanosine 3'-phosphate => Guanosine. Guanosine 3'-phosphate + H2O <=> Guanosine + Orthophosphate (R02148, EC 3.1.3.6). Catalysed by 5'/3'-nucleotidase: surE.
* Sulfate => Adenylyl sulfate. ATP + Sulfate <=> Diphosphate + Adenylyl sulfate (R00529, EC 2.7.7.4). Catalysed by sulfate adenylyltransferase subunit 1: QMO75_08980; sulfate adenylyltransferase subunit 2: cysD (QMO75_08975).

This pathway is Purine metabolism - Rhodomicrobium lacus.
KEGG pathway rlac00230
Class: Metabolism > Nucleotide metabolism

[Modules complete in this genome]
* De novo purine biosynthesis, PRPP + glutamine => IMP (M00048)
* Adenine ribonucleotide biosynthesis, IMP => ADP,ATP (M00049)
* Guanine ribonucleotide biosynthesis, IMP => GDP,GTP (M00050)
* Deoxyribonucleotide biosynthesis, ADP/GDP/CDP/UDP => dATP/dGTP/dCTP/dUTP (M00053)
* PRPP biosynthesis, ribose-5P => PRPP (M00005)
